Organism: Homo sapiens

Predicted complexes listed under this subunit:
- PALM3, [this subunit] [hu.MAP3]
- PALM3, CD69, [this subunit] [hu.MAP3]
- ZNF133, [this subunit], SH2D4A [hu.MAP3]
- INPP5A, RABGGTA, [this subunit] [hu.MAP3]
- PALM3, PEPD, CD69, [this subunit] [hu.MAP3]

Subunit: PPP1R16A